One subsystem of BIOMASS (hanpo-GEM), a genome-scale metabolic model of Ogataea polymorpha: 36 reactions and 36 genes.

1. alanyl-tRNA synthetase, EC 6.1.1.7
   ATP + L-alanine + tRNA(Ala) -> Ala-tRNA(Ala) + AMP + diphosphate  (cytoplasm)
   Genes: Hanpo2_15056
   Note: Included by getModelFromHomology

2. amidase, EC 6.3.5.7
   4-guanidinobutanamide + H2O -> 4-guanidinobutanoic acid + ammonium  (cytoplasm)
   Genes: Hanpo2_10662 or Hanpo2_15123
   Note: Included by getModelFromHomology

3. arginyl-tRNA synthetase, EC 6.1.1.19
   ATP + L-arginine + tRNA(Arg) -> AMP + Arg-tRNA(Arg) + diphosphate  (cytoplasm)
   Genes: Hanpo2_17452
   Note: Included by getModelFromHomology

4. arginyl-tRNA synthetase, EC 6.1.1.19
   ATP + L-arginine + tRNA(Arg) -> AMP + Arg-tRNA(Arg) + diphosphate  (mitochondrion)
   Genes: Hanpo2_17452
   Note: Included by getModelFromHomology

5. Asparaginyl-tRNA synthetase, EC 6.1.1.22
   ATP + L-asparagine + tRNA(Asn) -> AMP + Asn-tRNA(Asn) + diphosphate  (cytoplasm)
   Genes: Hanpo2_83037
   Note: Included by getModelFromHomology

6. asparaginyl-tRNA synthetase, miotchondrial, EC 6.1.1.22
   ATP + L-asparagine + tRNA(Asn) -> AMP + Asn-tRNA(Asn) + diphosphate  (mitochondrion)
   Genes: Hanpo2_9261
   Note: Included by getModelFromHomology

7. Aspartyl-tRNA synthetase, EC 6.1.1.12
   ATP + L-aspartate + tRNA(Asp) -> AMP + Asp-tRNA(Asp) + diphosphate  (cytoplasm)
   Genes: Hanpo2_103693
   Note: Included by getModelFromHomology

8. Aspartyl-tRNA synthetase, EC 6.1.1.12
   ATP + L-aspartate + tRNA(Asp) -> AMP + Asp-tRNA(Asp) + diphosphate  (mitochondrion)
   Genes: Hanpo2_77218
   Note: Included by getModelFromHomology

9. cysteinyl-tRNA synthetase, EC 6.1.1.16
   ATP + L-cysteine + tRNA(Cys) -> AMP + Cys-tRNA(Cys) + diphosphate  (cytoplasm)
   Genes: Hanpo2_84499
   Note: Included by getModelFromHomology

10. glutaminyl-tRNA synthetase, EC 6.1.1.18
   ATP + L-glutamine + tRNA(Gln) -> AMP + diphosphate + Gln-tRNA(Gln)  (cytoplasm)
   Genes: Hanpo2_83178 or Hanpo2_89468
   Note: Included by getModelFromHomology

11. glutamyl-tRNA synthetase, EC 6.1.1.17
   ATP + L-glutamate + tRNA(Glu) -> AMP + diphosphate + Glu-tRNA(Glu)  (cytoplasm)
   Genes: Hanpo2_89468
   Note: Included by getModelFromHomology

12. glutamyl-tRNA synthetase, EC 6.1.1.17
   ATP + L-glutamate + tRNA(Glu) -> AMP + diphosphate + Glu-tRNA(Glu)  (mitochondrion)
   Genes: Hanpo2_15545
   Note: Included by getModelFromHomology

13. glycyl-tRNA synthetase, EC 6.1.1.14
   ATP + L-glycine + tRNA(Gly) -> AMP + diphosphate + Gly-tRNA(Gly)  (cytoplasm)
   Genes: Hanpo2_97061 or Hanpo2_97061
   Note: Included by getModelFromHomology

14. histidyl-tRNA synthetase, EC 6.1.1.21
   ATP + L-histidine + tRNA(His) -> AMP + diphosphate + His-tRNA(His)  (cytoplasm)
   Genes: Hanpo2_76562
   Note: Included by getModelFromHomology

15. histidyl-tRNA synthetase, EC 6.1.1.21
   ATP + L-histidine + tRNA(His) -> AMP + diphosphate + His-tRNA(His)  (mitochondrion)
   Genes: Hanpo2_76562
   Note: Included by getModelFromHomology

16. isoleucyl-tRNA synthetase, EC 6.1.1.5
   ATP + L-isoleucine + tRNA(Ile) -> AMP + diphosphate + Ile-tRNA(Ile)  (cytoplasm)
   Genes: Hanpo2_77713
   Note: Included by getModelFromHomology

17. isoleucyl-tRNA synthetase, EC 6.1.1.5
   ATP + L-isoleucine + tRNA(Ile) -> AMP + diphosphate + Ile-tRNA(Ile)  (mitochondrion)
   Genes: Hanpo2_17385
   Note: Included by getModelFromHomology

18. leucyl-tRNA synthetase, EC 6.1.1.4
   ATP + L-leucine + tRNA(Leu) -> AMP + diphosphate + Leu-tRNA(Leu)  (cytoplasm)
   Genes: Hanpo2_92907
   Note: Included by getModelFromHomology

19. leucyl-tRNA synthetase, EC 6.1.1.4
   ATP + L-leucine + tRNA(Leu) -> AMP + diphosphate + Leu-tRNA(Leu)  (mitochondrion)
   Genes: Hanpo2_16856
   Note: Included by getModelFromHomology

20. lysyl-tRNA synthetase, EC 6.1.1.6
   ATP + L-lysine + tRNA(Lys) -> AMP + diphosphate + Lys-tRNA(Lys)  (cytoplasm)
   Genes: Hanpo2_15935 or Hanpo2_17228
   Note: Included by getModelFromHomology

21. lysyl-tRNA synthetase, EC 6.1.1.6
   ATP + L-lysine + tRNA(Lys) -> AMP + diphosphate + Lys-tRNA(Lys)  (mitochondrion)
   Genes: Hanpo2_15935
   Note: Included by getModelFromHomology

22. methionyl-tRNA synthetase, EC 6.1.1.10
   ATP + L-methionine + tRNA(Met) -> AMP + diphosphate + Met-tRNA(Met)  (cytoplasm)
   Genes: Hanpo2_84152
   Note: Included by getModelFromHomology

23. methionyl-tRNA synthetase, EC 6.1.1.10
   ATP + L-methionine + tRNA(Met) -> AMP + diphosphate + Met-tRNA(Met)  (mitochondrion)
   Genes: Hanpo2_100743
   Note: Included by getModelFromHomology

24. methionyl-tRNA formyltransferase, EC 2.1.2.9
   10-formyl-THF + Met-tRNA(Met) -> fMet-tRNA(fMet) + H+ + THF  (mitochondrion)
   Genes: Hanpo2_77014
   Note: Included by getModelFromHomology

25. phenylalanyl-tRNA synthetase, EC 6.1.1.20
   ATP + L-phenylalanine + tRNA(Phe) -> AMP + diphosphate + Phe-tRNA(Phe)  (cytoplasm)
   Genes: Hanpo2_17557 and Hanpo2_78243
   Note: Included by getModelFromHomology

26. phenylalanyl-tRNA synthetase, EC 6.1.1.20
   ATP + L-phenylalanine + tRNA(Phe) -> AMP + diphosphate + Phe-tRNA(Phe)  (mitochondrion)
   Genes: Hanpo2_83433
   Note: Included by getModelFromHomology

27. prolyl-tRNA synthetase, EC 6.1.1.15
   ATP + L-proline + tRNA(Pro) -> AMP + diphosphate + H+ + Pro-tRNA(Pro)  (cytoplasm)
   Genes: Hanpo2_101483
   Note: Included by getModelFromHomology

28. seryl-tRNA synthetase, EC 6.1.1.11
   ATP + L-serine + tRNA(Ser) -> AMP + diphosphate + Ser-tRNA(Ser)  (cytoplasm)
   Genes: Hanpo2_16933 or Hanpo2_89277
   Note: Included by getModelFromHomology

29. threonyl-tRNA synthetase, EC 6.1.1.3
   ATP + L-threonine + tRNA(Thr) -> AMP + diphosphate + Thr-tRNA(Thr)  (cytoplasm)
   Genes: Hanpo2_16768 or Hanpo2_88455
   Note: Included by getModelFromHomology

30. threonyl-tRNA synthetase, EC 6.1.1.3
   ATP + L-threonine + tRNA(Thr) -> AMP + diphosphate + Thr-tRNA(Thr)  (mitochondrion)
   Genes: Hanpo2_16768 or Hanpo2_88455
   Note: Included by getModelFromHomology

31. tryptophanyl-tRNA synthetase, EC 6.1.1.2
   ATP + L-tryptophan + tRNA(Trp) -> AMP + diphosphate + Trp-tRNA(Trp)  (cytoplasm)
   Genes: Hanpo2_94663
   Note: Included by getModelFromHomology

32. tryptophanyl-tRNA synthetase, EC 6.1.1.2
   ATP + L-tryptophan + tRNA(Trp) -> AMP + diphosphate + Trp-tRNA(Trp)  (mitochondrion)
   Genes: Hanpo2_99128
   Note: Included by getModelFromHomology

33. tyrosyl-tRNA synthetase, EC 6.1.1.1
   ATP + L-tyrosine + tRNA(Tyr) -> AMP + diphosphate + Tyr-tRNA(Tyr)  (cytoplasm)
   Genes: Hanpo2_76106
   Note: Included by getModelFromHomology

34. tyrosyl-tRNA synthetase, EC 6.1.1.1
   ATP + L-tyrosine + tRNA(Tyr) -> AMP + diphosphate + Tyr-tRNA(Tyr)  (mitochondrion)
   Genes: Hanpo2_17116
   Note: Included by getModelFromHomology

35. valyl-tRNA synthetase, EC 6.1.1.9
   ATP + L-valine + tRNA(Val) -> AMP + diphosphate + Val-tRNA(Val)  (cytoplasm)
   Genes: Hanpo2_15741
   Note: Included by getModelFromHomology

36. valyl-tRNA synthetase, EC 6.1.1.9
   ATP + L-valine + tRNA(Val) -> AMP + diphosphate + Val-tRNA(Val)  (mitochondrion)
   Genes: Hanpo2_15741
   Note: Included by getModelFromHomology

Genes: Hanpo2_15056, Hanpo2_10662, Hanpo2_15123, Hanpo2_17452, Hanpo2_83037, Hanpo2_9261, Hanpo2_103693, Hanpo2_77218, Hanpo2_84499, Hanpo2_83178, Hanpo2_89468, Hanpo2_15545, Hanpo2_97061, Hanpo2_76562, Hanpo2_77713, Hanpo2_17385, Hanpo2_92907, Hanpo2_16856, Hanpo2_15935, Hanpo2_17228, Hanpo2_77014, Hanpo2_84152, Hanpo2_100743, Hanpo2_17557, Hanpo2_78243, Hanpo2_83433, Hanpo2_101483, Hanpo2_16933, Hanpo2_89277, Hanpo2_16768, Hanpo2_88455, Hanpo2_94663, Hanpo2_99128, Hanpo2_76106, Hanpo2_17116, Hanpo2_15741

Subsystem: Aminoacyl-tRNA biosynthesis